Membrane Lipid Metabolism in Phaeobacter gallaeciensis DSM 26640
Subsystem of EMBL GEMs Phaeobacter gallaeciensis DSM 26640, a genome-scale metabolic model of Phaeobacter gallaeciensis DSM 26640. It holds 59 reactions and 39 genes.
The model file names no subsystems; reactions are grouped by the subsystem or pathway that their identifiers have in BiGG, VMH, KEGG or MetaCyc, so a group may be only a fragment of its pathway.

- Butanoyl-CoA + FAD ⇌ Crotonoyl-CoA + FADH2 in the cytosol. Acyl-CoA dehydrogenase (butanoyl-CoA) (EC 1.3.99.3), encoded by GAL_RS05120 or GAL_RS07755 or GAL_RS10725 or GAL_RS15095 or GAL_RS15100 or GAL_RS17060.
- (S)-3-Hydroxybutanoyl-CoA ⇌ Crotonoyl-CoA + H2O in the cytosol. 3-hydroxyacyl-CoA dehydratase (3-hydroxybutanoyl-CoA) (EC 4.2.1.55), encoded by GAL_RS18190 or GAL_RS05115 or GAL_RS09555 or GAL_RS15110 or dmdD or GAL_RS04885.
- FAD + Hexanoyl-CoA (n-C6:0CoA) ⇌ FADH2 + Trans-Hex-2-enoyl-CoA in the cytosol. Acyl-CoA dehydrogenase (hexanoyl-CoA) (EC 1.3.99.3), encoded by GAL_RS05120 or GAL_RS07755 or GAL_RS10725 or GAL_RS15095 or GAL_RS15100 or GAL_RS17060.
- (S)-3-Hydroxyhexanoyl-CoA ⇌ H2O + Trans-Hex-2-enoyl-CoA in the cytosol. 3-hydroxyacyl-CoA dehydratase (3-hydroxyhexanoyl-CoA) (EC 4.2.1.74), encoded by GAL_RS18190 or GAL_RS05115 or GAL_RS09555 or GAL_RS15110 or GAL_RS04885.
- FAD + Octanoyl-CoA (n-C8:0CoA) ⇌ FADH2 + Trans-Oct-2-enoyl-CoA in the cytosol. Acyl-CoA dehydrogenase (octanoyl-CoA) (EC 1.3.99.3), encoded by GAL_RS05120 or GAL_RS07755 or GAL_RS10725 or GAL_RS15095 or GAL_RS15100 or GAL_RS17060.
- (S)-3-Hydroxyoctanoyl-CoA ⇌ H2O + Trans-Oct-2-enoyl-CoA in the cytosol. 3-hydroxyacyl-CoA dehydratase (3-hydroxyoctanoyl-CoA) (EC 4.2.1.74), encoded by GAL_RS18190 or GAL_RS05115 or GAL_RS09555 or GAL_RS15110 or GAL_RS04885.
- Dodecanoyl-CoA (n-C12:0CoA) + FAD → Trans-Dodec-2-enoyl-CoA + FADH2 in the cytosol. Acyl-CoA dehydrogenase (dodecanoyl-CoA) (EC 1.3.99.3), encoded by GAL_RS05120 or GAL_RS07755 or GAL_RS10725 or GAL_RS15095 or GAL_RS15100 or GAL_RS17060.
- (S)-3-Hydroxydodecanoyl-CoA ⇌ Trans-Dodec-2-enoyl-CoA + H2O in the cytosol. 3-hydroxyacyl-CoA dehydratase (3-hydroxydodecanoyl-CoA) (EC 4.2.1.74), encoded by GAL_RS18190 or GAL_RS05115 or GAL_RS09555 or GAL_RS15110 or GAL_RS04885.
- FAD + Tetradecanoyl-CoA (n-C14:0CoA) ⇌ FADH2 + Trans-Tetradec-2-enoyl-CoA in the cytosol. Acyl-CoA dehydrogenase (tetradecanoyl-CoA) (EC 1.3.99.3), encoded by GAL_RS05120 or GAL_RS07755 or GAL_RS10725 or GAL_RS15095 or GAL_RS15100 or GAL_RS17060.
- Tetradecenoyl-CoA (n-C14:1CoA) ⇌ Trans-Tetradec-2-enoyl-CoA in the cytosol. 3-cis-2-trans-enoyl-CoA isomerase (EC 5.3.3.8), encoded by GAL_RS05115 or GAL_RS09555 or GAL_RS15110 or GAL_RS19260 or GAL_RS04885.
- (S)-3-Hydroxytetradecanoyl-CoA ⇌ H2O + Trans-Tetradec-2-enoyl-CoA in the cytosol. 3-hydroxyacyl-CoA dehydratase (3-hydroxytetradecanoyl-CoA) (EC 4.2.1.74), encoded by GAL_RS18190 or GAL_RS05115 or GAL_RS09555 or GAL_RS15110 or GAL_RS04885.
- FAD + Stearoyl-CoA (n-C18:0CoA) ⇌ FADH2 + Trans-Octadec-2-enoyl-CoA in the cytosol. Acyl-CoA dehydrogenase (octadecanoyl-CoA), encoded by GAL_RS05120 or GAL_RS07755 or GAL_RS10725 or GAL_RS15095 or GAL_RS15100 or GAL_RS17060.
- Octadecenoyl-CoA (n-C18:1CoA) ⇌ Trans-Octadec-2-enoyl-CoA in the cytosol. 3-cis-2-trans-enoyl-CoA isomerase (EC 5.3.3.8), encoded by GAL_RS05115 or GAL_RS09555 or GAL_RS15110 or GAL_RS19260 or GAL_RS04885.
- (S)-3-Hydroxyoctadecanoyl-CoA ⇌ H2O + Trans-Octadec-2-enoyl-CoA in the cytosol. 3-hydroxyacyl-CoA dehydratase (3-hydroxyoctadecanoyl-CoA) (EC 4.2.1.134), encoded by GAL_RS05115 or GAL_RS09555 or GAL_RS15110 or GAL_RS04885.
- Hexadecenoyl-CoA (n-C16:1CoA) ⇌ Trans-Hexadec-2-enoyl-CoA in the cytosol. 3-cis-2-trans-enoyl-CoA isomerase (EC 5.3.3.8), encoded by GAL_RS05115 or GAL_RS09555 or GAL_RS15110 or GAL_RS19260 or GAL_RS04885.
- FAD + Palmitoyl-CoA (n-C16:0CoA) ⇌ FADH2 + Trans-Hexadec-2-enoyl-CoA in the cytosol. Acyl-CoA dehydrogenase (hexadecanoyl-CoA) (EC 1.3.99.3), encoded by GAL_RS05120 or GAL_RS07755 or GAL_RS10725 or GAL_RS15095 or GAL_RS15100 or GAL_RS17060.
- (S)-3-Hydroxyhexadecanoyl-CoA ⇌ H2O + Trans-Hexadec-2-enoyl-CoA in the cytosol. 3-hydroxyacyl-CoA dehydratase (3-hydroxyhexadecanoyl-CoA) (EC 4.2.1.74), encoded by GAL_RS18190 or GAL_RS05115 or GAL_RS09555 or GAL_RS15110 or GAL_RS04885.
- 2 Acetyl-CoA ⇌ Acetoacetyl-CoA + CoA in the cytosol. Acetyl-CoA C-acetyltransferase (EC 2.3.1.9), encoded by GAL_RS10745 or GAL_RS15105 or GAL_RS15465 or pcaF or GAL_RS17125.
- Acetoacetyl-CoA + H+ + NADH ⇌ (S)-3-Hydroxybutanoyl-CoA + NAD+ in the cytosol. 3-hydroxyacyl-CoA dehydrogenase (acetoacetyl-CoA) (EC 1.1.1.35), encoded by GAL_RS01250 or GAL_RS12945 or GAL_RS15110.
- (S)-3-Hydroxybutanoyl-CoA + NAD+ → Acetoacetyl-CoA + H+ + NADH in the cytosol. 3-hydroxyacyl-CoA dehydrogenase (acetoacetyl-CoA) (EC 1.1.1.35), encoded by GAL_RS11500 or GAL_RS15110 or GAL_RS19260.
- Acetoacetyl-CoA + CoA → 2 Acetyl-CoA in the cytosol. 3-ketoacyl-CoA thiolase (EC 2.3.1.9), encoded by GAL_RS16525.
- Acetyl-CoA + Butanoyl-CoA ⇌ 3-Oxohexanoyl-CoA + CoA in the cytosol. Acetyl-CoA C-acyltransferase (butanoyl-CoA) (r) (EC 2.3.1.9), encoded by GAL_RS10745 or GAL_RS15465.
- 3-Oxohexanoyl-CoA + H+ + NADH ⇌ (S)-3-Hydroxyhexanoyl-CoA + NAD+ in the cytosol. 3-hydroxyacyl-CoA dehydrogenase (3-oxohexanoyl-CoA) (EC 1.1.1.35), encoded by GAL_RS01250 or GAL_RS12945 or GAL_RS15110.
- (S)-3-Hydroxyhexanoyl-CoA + NAD+ → 3-Oxohexanoyl-CoA + H+ + NADH in the cytosol. 3-hydroxyacyl-CoA dehydrogenase (3-oxohexanoyl-CoA) (EC 1.1.1.35), encoded by GAL_RS11500 or GAL_RS15110 or GAL_RS19260.
- Acetyl-CoA + Hexanoyl-CoA (n-C6:0CoA) ⇌ 3-Oxooctanoyl-CoA + CoA in the cytosol. Acetyl-CoA C-acyltransferase (hexanoyl-CoA) (r) (EC 2.3.1.9), encoded by GAL_RS10745.
- 3-Oxooctanoyl-CoA + H+ + NADH ⇌ (S)-3-Hydroxyoctanoyl-CoA + NAD+ in the cytosol. 3-hydroxyacyl-CoA dehydrogenase (3-oxooctanoyl-CoA) (EC 1.1.1.35), encoded by GAL_RS01250 or GAL_RS12945 or GAL_RS15110.
- (S)-3-Hydroxyoctanoyl-CoA + NAD+ → 3-Oxooctanoyl-CoA + H+ + NADH in the cytosol. 3-hydroxyacyl-CoA dehydrogenase (3-oxooctanoyl-CoA) (EC 1.1.1.35), encoded by GAL_RS11500 or GAL_RS15110 or GAL_RS19260.
- Acetyl-CoA + Octanoyl-CoA (n-C8:0CoA) ⇌ 3-Oxodecanoyl-CoA + CoA in the cytosol. Acetyl-CoA C-acyltransferase (octanoyl-CoA) (r) (EC 2.3.1.9), encoded by GAL_RS10745.
- 3-Oxodecanoyl-CoA + H+ + NADH ⇌ (S)-3-Hydroxydecanoyl-CoA + NAD+ in the cytosol. 3-hydroxyacyl-CoA dehydrogenase (3-oxodecanoyl-CoA) (EC 1.1.1.35), encoded by GAL_RS01250 or GAL_RS12945 or GAL_RS15110.
- (S)-3-Hydroxydecanoyl-CoA ⇌ Trans-Dec-2-enoyl-CoA + H2O in the cytosol. 3-hydroxyacyl-CoA dehydratase (3-hydroxydecanoyl-CoA) (EC 4.2.1.74), encoded by GAL_RS18190 or GAL_RS05115 or GAL_RS09555 or GAL_RS15110 or GAL_RS04885.
- Decanoyl-CoA (n-C10:0CoA) + FAD ⇌ Trans-Dec-2-enoyl-CoA + FADH2 in the cytosol. Acyl-CoA dehydrogenase (decanoyl-CoA) (EC 1.3.99.3), encoded by GAL_RS05120 or GAL_RS07755 or GAL_RS10725 or GAL_RS15095 or GAL_RS15100 or GAL_RS17060.
- (S)-3-Hydroxydecanoyl-CoA + NAD+ → 3-Oxodecanoyl-CoA + H+ + NADH in the cytosol. 3-hydroxyacyl-CoA dehydrogenase (3-oxodecanoyl-CoA) (EC 1.1.1.35), encoded by GAL_RS11500 or GAL_RS15110 or GAL_RS19260.
- Acetyl-CoA + Dodecanoyl-CoA (n-C12:0CoA) ⇌ 3-Oxotetradecanoyl-CoA + CoA in the cytosol. Acetyl-CoA C-acyltransferase (dodecanoyl-CoA) (r) (EC 2.3.1.9), encoded by GAL_RS10745.
- 3-Oxotetradecanoyl-CoA + H+ + NADH ⇌ (S)-3-Hydroxytetradecanoyl-CoA + NAD+ in the cytosol. 3-hydroxyacyl-CoA dehydrogenase (3-oxotetradecanoyl-CoA) (EC 1.1.1.35), encoded by GAL_RS01250 or GAL_RS12945 or GAL_RS15110.
- (S)-3-Hydroxytetradecanoyl-CoA + NAD+ → 3-Oxotetradecanoyl-CoA + H+ + NADH in the cytosol. 3-hydroxyacyl-CoA dehydrogenase (3-oxotetradecanoyl-CoA) (EC 1.1.1.35), encoded by GAL_RS11500 or GAL_RS15110 or GAL_RS19260.
- Acetyl-CoA + Tetradecanoyl-CoA (n-C14:0CoA) ⇌ 3-Oxohexadecanoyl-CoA + CoA in the cytosol. Acetyl-CoA C-acyltransferase (tetradecanoyl-CoA) (r) (EC 2.3.1.9), encoded by GAL_RS10745.
- 3-Oxohexadecanoyl-CoA + H+ + NADH ⇌ (S)-3-Hydroxyhexadecanoyl-CoA + NAD+ in the cytosol. 3-hydroxyacyl-CoA dehydrogenase (3-oxohexadecanoyl-CoA) (EC 1.1.1.35), encoded by GAL_RS01250 or GAL_RS12945 or GAL_RS15110.
- (S)-3-Hydroxyhexadecanoyl-CoA + NAD+ → 3-Oxohexadecanoyl-CoA + H+ + NADH in the cytosol. 3-hydroxyacyl-CoA dehydrogenase (3-oxohexadecanoyl-CoA) (EC 1.1.1.35), encoded by GAL_RS11500 or GAL_RS15110 or GAL_RS19260.
- 3-Oxooctadecanoyl-CoA + CoA ⇌ Acetyl-CoA + Palmitoyl-CoA (n-C16:0CoA) in the cytosol. Acetyl-CoA acyltransferase (hexadecanoyl-CoA), (r), encoded by GAL_RS10745.
- Acetyl-CoA + ATP + Bicarbonate → ADP + H+ + Malonyl-CoA + Phosphate in the cytosol. Acetyl-CoA carboxylase (EC 6.4.1.2), encoded by accD and GAL_RS01785 and accB and accC.
- Acyl carrier protein + Malonyl-CoA ⇌ CoA + Malonyl-[acyl-carrier protein] in the cytosol. Malonyl-CoA-ACP transacylase (EC 2.3.1.86), encoded by fabD or GAL_RS16750.
- Acetoacetyl-ACP + 14 H+ + 4 Malonyl-[acyl-carrier protein] + 10 NADPH → 4 Acyl carrier protein + 4 CO2 + Dodecanoyl-ACP (n-C12:0ACP) + 5 H2O + 10 NADP+ in the cytosol. Fatty acid biosynthesis (n-C12:0), encoded by (fabA and fabG and fabF and fabI) or (fabA and fabG and fabI and fabB) or (fabG and fabF and fabI and fabZ) or (fabG and fabI and fabZ and fabB).
- Acyl carrier protein + Acetyl-CoA ⇌ Acetyl-ACP + CoA in the cytosol. Acetyl-CoA ACP transacylase (EC 2.3.1.86), encoded by fabF or GAL_RS11545 or fabB or (GAL_RS07515 and GAL_RS04535) or (GAL_RS07515 and GAL_RS11545).
- Acetyl-ACP + H+ + Malonyl-[acyl-carrier protein] → Acyl carrier protein + Acetoacetyl-ACP + CO2 in the cytosol. Beta-ketoacyl-ACP synthase (EC 2.3.1.86), encoded by fabF or GAL_RS08800 or GAL_RS11545 or fabB.
- Acetoacetyl-ACP + 17 H+ + 5 Malonyl-[acyl-carrier protein] + 12 NADPH → 5 Acyl carrier protein + 5 CO2 + 6 H2O + Myristoyl-ACP (n-C14:0ACP) + 12 NADP+ in the cytosol. Fatty acid biosynthesis (n-C14:0), encoded by (fabA and fabG and fabF and fabI) or (fabA and fabG and fabI and fabB) or (fabG and fabF and fabI and fabZ) or (fabG and fabI and fabZ and fabB).
- Acetoacetyl-ACP + 16 H+ + 5 Malonyl-[acyl-carrier protein] + 11 NADPH → 5 Acyl carrier protein + 5 CO2 + 6 H2O + 11 NADP+ + Cis-tetradec-7-enoyl-[acyl-carrier protein] (n-C14:1) in the cytosol. Fatty acid biosynthesis (n-C14:1), encoded by fabA and fabG and fabI and fabZ and fabB.
- Acetoacetyl-ACP + 20 H+ + 6 Malonyl-[acyl-carrier protein] + 14 NADPH → 6 Acyl carrier protein + 6 CO2 + 7 H2O + 14 NADP+ + Palmitoyl-ACP (n-C16:0ACP) in the cytosol. Fatty acid biosynthesis (n-C16:0), encoded by (fabA and fabG and fabF and fabI) or (fabA and fabG and fabI and fabB) or (fabG and fabF and fabI and fabZ) or (fabG and fabI and fabZ and fabB).
- Acetoacetyl-ACP + 19 H+ + 6 Malonyl-[acyl-carrier protein] + 13 NADPH → 6 Acyl carrier protein + 6 CO2 + 7 H2O + Cis-hexadec-9-enoyl-[acyl-carrier protein] (n-C16:1) + 13 NADP+ in the cytosol. Fatty acid biosynthesis (n-C16:1), encoded by fabA and fabG and fabI and fabZ and fabB.
- Acetoacetyl-ACP + 22 H+ + 7 Malonyl-[acyl-carrier protein] + 15 NADPH → 7 Acyl carrier protein + 7 CO2 + 8 H2O + 15 NADP+ + Cis-octadec-11-enoyl-[acyl-carrier protein] (n-C18:1) in the cytosol. Fatty acid biosynthesis (n-C18:1), encoded by fabA and fabG and fabF and fabI and fabZ and fabB.
- Dodecanoyl-ACP (n-C12:0ACP) + 2 H+ + Malonyl-[acyl-carrier protein] + NADPH → (R)-3-Hydroxytetradecanoyl-[acyl-carrier protein] + Acyl carrier protein + CO2 + NADP+ in the cytosol. 3-hydroxy-myristoyl-ACP synthesis, encoded by (fabG and fabF) or (fabG and fabB).
- Acetyl-CoA + H+ + Malonyl-[acyl-carrier protein] → Acetoacetyl-ACP + CO2 + CoA in the cytosol. Beta-ketoacyl-ACP synthase (2) (EC 2.3.1.180), encoded by GAL_RS04535 or fabF or GAL_RS11545.
- H+ + Malonyl-[acyl-carrier protein] → Acetyl-ACP + CO2 in the cytosol. Malonyl-ACP decarboxylase (EC 4.1.1.87), encoded by fabF or GAL_RS08800 or GAL_RS11545 or fabB.
- 3-Oxododecanoyl-CoA + CoA → Acetyl-CoA + Decanoyl-CoA (n-C10:0CoA) in the cytosol. Acetyl-CoA C-acyltransferase (decanoyl-CoA) (r) (EC 2.3.1.9), encoded by GAL_RS10745.
- H2O + 0.02 CDPdiacylglycerol (E coli) → CMP + 2 H+ + 0.02 Phosphatidate (E.coli) in the cytosol. CDP-Diacylglycerol pyrophostatase (Ecoli), no gene assigned.
- CTP + H+ + 0.02 Phosphatidate (E.coli) ⇌ Diphosphate + 0.02 CDPdiacylglycerol (E coli) in the cytosol. CDP-Diacylglycerol synthetase (Ecoli), encoded by GAL_RS09650.
- 3-Oxododecanoyl-CoA + H+ + NADH ⇌ (S)-3-Hydroxydodecanoyl-CoA + NAD+ in the cytosol. 3-hydroxyacyl-CoA dehydrogenase (3-oxododecanoyl-CoA) (EC 1.1.1.35), encoded by GAL_RS01250 or GAL_RS12945 or GAL_RS15110.
- (S)-3-Hydroxydodecanoyl-CoA + NAD+ → 3-Oxododecanoyl-CoA + H+ + NADH in the cytosol. 3-hydroxyacyl-CoA dehydrogenase (3-oxododecanoyl-CoA) (EC 1.1.1.35), encoded by GAL_RS11500 or GAL_RS15110 or GAL_RS19260.
- 3-Oxooctadecanoyl-CoA + H+ + NADH ⇌ (S)-3-Hydroxyoctadecanoyl-CoA + NAD+ in the cytosol. 3-hydroxyacyl-CoA dehydrogenase (3-oxooctadecanoyl-CoA), peroxisomal (EC 1.1.1.35), encoded by GAL_RS01250 or GAL_RS12945 or GAL_RS15110.
- (S)-3-Hydroxyoctadecanoyl-CoA + NAD+ → 3-Oxooctadecanoyl-CoA + H+ + NADH in the cytosol. 3-hydroxyacyl-CoA dehydrogenase (3-oxooctadecanoyl-CoA) (EC 1.1.1.35), encoded by GAL_RS15110 or GAL_RS19260.